One subsystem of AGORA2 Enterococcus gallinarum ERR2221342, a genome-scale metabolic model of Enterococcus gallinarum ERR2221342, version 2.01: 12 reactions and 20 genes.

1. 1,4-beta-D-Glucan glucohydrolase, EC 3.2.1.21
   cellobiose + Water -> 2 D-glucose  (cytosol)
   Genes: ERR2221342.contigs.RAST.CDS.2265 or ERR2221342.contigs.RAST.CDS.3001 or ERR2221342.contigs.RAST.CDS.918 or ERR2221342.contigs.RAST.CDS.3024 or ERR2221342.contigs.RAST.CDS.1300 or ERR2221342.contigs.RAST.CDS.332 or ERR2221342.contigs.RAST.CDS.925 or ERR2221342.contigs.RAST.CDS.258 or ERR2221342.contigs.RAST.CDS.919 or ERR2221342.contigs.RAST.CDS.263

2. beta-glucosidase (methyl-alpha-D-glucoside), EC 3.2.1.21
   Water + alpha-Methyl-D-glucoside <-> D-glucose + methanol  (cytosol)
   Genes: ERR2221342.contigs.RAST.CDS.258 or ERR2221342.contigs.RAST.CDS.919 or ERR2221342.contigs.RAST.CDS.263 or ERR2221342.contigs.RAST.CDS.2265 or ERR2221342.contigs.RAST.CDS.918 or ERR2221342.contigs.RAST.CDS.3001 or ERR2221342.contigs.RAST.CDS.3024 or ERR2221342.contigs.RAST.CDS.1300 or ERR2221342.contigs.RAST.CDS.332 or ERR2221342.contigs.RAST.CDS.925

3. beta-glucosidase, EC 3.2.1.21
   Water + beta-Methylglucoside <-> D-glucose + methanol  (cytosol)
   Genes: ERR2221342.contigs.RAST.CDS.263 or ERR2221342.contigs.RAST.CDS.258 or ERR2221342.contigs.RAST.CDS.919 or ERR2221342.contigs.RAST.CDS.1300 or ERR2221342.contigs.RAST.CDS.332 or ERR2221342.contigs.RAST.CDS.925 or ERR2221342.contigs.RAST.CDS.2265 or ERR2221342.contigs.RAST.CDS.918 or ERR2221342.contigs.RAST.CDS.3001 or ERR2221342.contigs.RAST.CDS.3024

4. Maltose phosphorylase, EC 2.4.1.8
   Maltose + hydrogenphosphate <-> beta D-Glucose 1-phosphate + D-glucose  (cytosol)
   Genes: (ERR2221342.contigs.RAST.CDS.3003 or ERR2221342.contigs.RAST.CDS.825) and (ERR2221342.contigs.RAST.CDS.3003 or ERR2221342.contigs.RAST.CDS.825)

5. alpha,alpha-Trehalose:orthophosphate beta-D-glucosyltransferase, EC 2.4.1.64
   hydrogenphosphate + Trehalose <-> beta D-Glucose 1-phosphate + D-glucose  (cytosol)
   Genes: (ERR2221342.contigs.RAST.CDS.825 or ERR2221342.contigs.RAST.CDS.3003) and (ERR2221342.contigs.RAST.CDS.825 or ERR2221342.contigs.RAST.CDS.3003)

6. beta-fructofuranosidase, EC 3.2.1.26
   Water + Sucrose 6-phosphate -> D-Fructose + D-Glucose 6-phosphate  (cytosol)
   Genes: ERR2221342.contigs.RAST.CDS.1110

7. trehalose 6-phosphate:phosphate b-D-glucosyltransferase, EC 2.4.1.216
   hydrogenphosphate + alpha,alpha-Trehalose 6-phosphate <-> D-Glucose 1-phosphate + D-Glucose 6-phosphate  (cytosol)
   Genes: ERR2221342.contigs.RAST.CDS.176

8. glycogen synthase (ADPGlc), EC 2.4.1.21
   ADP alpha-D-glucoside(2-) -> ADP + Glycogen + proton  (cytosol)
   Genes: ERR2221342.contigs.RAST.CDS.2601

9. glycogen phosphorylase
   Glycogen + hydrogenphosphate -> D-Glucose 1-phosphate  (cytosol)
   Genes: ERR2221342.contigs.RAST.CDS.2600

10. maltose-6-phosphate hydrolase, EC 3.2.1.122
   Water + Maltose 6-phosphate -> D-Glucose 6-phosphate + D-glucose  (cytosol)
   Genes: ERR2221342.contigs.RAST.CDS.3108 or ERR2221342.contigs.RAST.CDS.2490

11. maltose O-acetyltransferase, EC 2.3.1.79
   Acetyl-CoA + Maltose <-> Acetyl-maltose + Coenzyme A  (cytosol)
   Genes: ERR2221342.contigs.RAST.CDS.2285

12. trehalose-6-phosphate hydrolase, EC 3.2.1.93
   Water + alpha,alpha-Trehalose 6-phosphate -> D-Glucose 6-phosphate + D-glucose  (cytosol)
   Genes: ERR2221342.contigs.RAST.CDS.3150

Subsystem: Starch and sucrose metabolism